UMP biosynthesis via de novo pathway in Pseudoroseomonas cervicalis ATCC 49957

Class: Pyrimidine metabolism. Proteins placed by automatic annotation (unreviewed entries).

Sub-pathway: (S)-dihydroorotate from bicarbonate
Step 1 of 3: carbamoyl-phosphate synthase (glutamine-hydrolyzing) (EC 6.3.5.5); glutaminase (EC 3.5.1.2). Genes: carA (HMPREF0731_0944, D5RIN4)
  hydrogencarbonate + L-glutamine + 2 ATP + H2O = carbamoyl phosphate + L-glutamate + 2 ADP + phosphate + 2 H(+) [RHEA:18633]
  L-glutamine + H2O = L-glutamate + NH4(+) [RHEA:15889]
Step 1 of 3: carbamoyl-phosphate synthase (glutamine-hydrolyzing) (EC 6.3.5.5); carbamoyl-phosphate synthase (ammonia) (EC 6.3.4.16). Genes: carB (HMPREF0731_0942, D5RIN2)
  hydrogencarbonate + L-glutamine + 2 ATP + H2O = carbamoyl phosphate + L-glutamate + 2 ADP + phosphate + 2 H(+) [RHEA:18633]
  hydrogencarbonate + NH4(+) + 2 ATP = carbamoyl phosphate + 2 ADP + phosphate + 2 H(+) [RHEA:18029]
Step 2 of 3: aspartate carbamoyltransferase (EC 2.1.3.2). Genes: pyrB (HMPREF0731_3262, D5RQA0)
  carbamoyl phosphate + L-aspartate = N-carbamoyl-L-aspartate + phosphate + H(+) [RHEA:20013]
Step 3 of 3: dihydroorotase (EC 3.5.2.3). Genes: pyrC (HMPREF0731_3263, D5RQA1)
  (S)-dihydroorotate + H2O = N-carbamoyl-L-aspartate + H(+) [RHEA:24296]

Sub-pathway: orotate from (S)-dihydroorotate (quinone route)
Step 1 of 1: dihydroorotate dehydrogenase (quinone) (EC 1.3.5.2). Genes: pyrD (HMPREF0731_0575, D5RHL6)
  (S)-dihydroorotate + a quinone = orotate + a quinol [RHEA:30187]

Sub-pathway: UMP from orotate
Step 1 of 2: orotate phosphoribosyltransferase (EC 2.4.2.10). Genes: pyrE (HMPREF0731_3896, D5RS34)
  orotidine 5'-phosphate + diphosphate = orotate + 5-phospho-alpha-D-ribose 1-diphosphate [RHEA:10380]
Step 2 of 2: orotidine-5'-phosphate decarboxylase (EC 4.1.1.23). Genes: pyrF (HMPREF0731_1602, D5RKJ2)
  orotidine 5'-phosphate + H(+) = UMP + CO2 [RHEA:11596]
